Butanoate metabolism in Desulfosalsimonas propionicica

Class: Lipid metabolism. Proteins placed by automatic annotation (unreviewed entries).

Member. Genes: HNR65_001679 (A0A7W0C913)
  butanoate + acetyl-CoA = butanoyl-CoA + acetate [RHEA:30071]
